(R)-mevalonate degradation in Flavobacterium aquatile LMG 4008 = ATCC 11947

Class: Metabolic intermediate metabolism. Proteins placed by automatic annotation (unreviewed entries).

Sub-pathway: (S)-3-hydroxy-3-methylglutaryl-CoA from (R)-mevalonate
Step 1 of 1: hydroxymethylglutaryl-CoA reductase (EC 1.1.1.88). Genes: LG45_06325 (A0A095SU52)
  (R)-mevalonate + 2 NAD(+) + CoA = (3S)-3-hydroxy-3-methylglutaryl-CoA + 2 NADH + 2 H(+) [RHEA:14833]
